Cell wall organisation > pectin > modification and degradation > polygalacturonase activities > polygalacturonase (PGX1)
Populus trichocarpa, MapMan bin assignment (PLAZA 5.0)

Identifier: 21.3.5.1.3
Parent bin: Cell wall organisation > pectin > modification and degradation > polygalacturonase activities

Genes assigned to this bin (3):
- LOC7460766 (polygalacturonase At1g48100)
- LOC7469054 (polygalacturonase At1g48100)
- LOC7496835 (polygalacturonase At1g48100)
